Transcriptional misregulation in cancer - Gracilinanus agilis (agile gracile opossum)
KEGG pathway gas05202
Organism: Gracilinanus agilis (agile gracile opossum) (Eukaryotes > Animals > Mammals > Didelphimorphia)
Derived from the reference map by orthology, which does not show that the pathway is active here.
Class: Human Diseases > Cancer: overview

Interactions and regulation (reference wiring, genes placed by orthology):
  SP1 binds ZBTB17.
  CEBPA/123254444 [CEBPA] induces expression of PER2.
  LYL1 binds TCF3.
  SPI1 induces expression of CD14 and 123231277 [ITGAM]/123231279 [ITGAM]/123250500 [ITGAM].
  RXRA/RXRB/RXRG binds PPARG.
  SIN3A binds NCOR1.
  NFKBIZ binds NFKB1/RELA.

Genes:
  HPGD (123251419): 15-hydroxyprostaglandin dehydrogenase [NAD(+)] isoform X1 [K00069; EC 1.1.1.141]
  123231761: alpha-(1,6)-fucosyltransferase-like [K00717; EC 2.4.1.68]
  FUT8 (123237730): alpha-(1,6)-fucosyltransferase [K00717; EC 2.4.1.68]
  123232212: neutrophil elastase-like [K01327; EC 3.4.21.37]
  PLAT (123236981): tissue-type plasminogen activator [K01343; EC 3.4.21.68]
  PLAU (123236414): urokinase-type plasminogen activator isoform X1 [K01348; EC 3.4.21.73]
  123235914: granzyme B-like [K01353; EC 3.4.21.79]
  123238995: stromelysin-1-like [K01394; EC 3.4.24.17]
  MMP9 (123235271): matrix metalloproteinase-9 [K01403; EC 3.4.24.35]
  WNT16 (123249618): protein Wnt-16 [K01558]
  BAX (123242888): apoptosis regulator BAX isoform X1 [K02159]
  BCL2A1 (123238111): bcl-2-related protein A1 [K02162]
  CDK9 (123235249): cyclin-dependent kinase 9 [K02211; EC 2.7.11.22, 2.7.11.23]
  NFKB1 (123252239): nuclear factor NF-kappa-B p105 subunit [K02580]
  123230817: tumor necrosis factor receptor superfamily member 16-like [K02583]
  NGFR (123245383): tumor necrosis factor receptor superfamily member 16 [K02583]
  PER2 (123246883): period circadian protein 2 [K02633]
  CD40 (123233644): tumor necrosis factor receptor superfamily member 5 [K03160]
  TRAF1 (123235384): TNF receptor-associated factor 1 [K03172]
  NTRK1 (123246086): high affinity nerve growth factor receptor [K03176; EC 2.7.10.1]
  ETV7 (123246382): ETS translocation variant 6/7 [K03211]
  ETV6 (123250478): ETS translocation variant 6/7 [K03211]
  POLK (123236709): DNA polymerase kappa [K03511; EC 2.7.7.7]
  PDGFA (123234190): platelet-derived growth factor subunit A isoform X1 [K04359]
  ELK4 (123244845): ETS domain-containing protein Elk-4 [K04376]
  MYC (123241543): myc proto-oncogene protein [K04377]
  IL1R2 (123241762): interleukin-1 receptor type 2 [K04387]
  TGFBR2 (123249688): TGF-beta receptor type-2 [K04388; EC 2.7.11.30]
  CD14 (123237555): monocyte differentiation antigen CD14 [K04391]
  GADD45B (123232226): growth arrest and DNA damage-inducible protein GADD45 beta [K04402]
  GADD45G (123251065): growth arrest and DNA damage-inducible protein GADD45 gamma [K04402]
  GADD45A (123255768): growth arrest and DNA damage-inducible protein GADD45 alpha isoform X1 [K04402]
  TP53 (123244534): cellular tumor antigen p53 [K04451]
  DDIT3 (123250717): DNA damage-inducible transcript 3 protein [K04452]
  MAX (123237731): protein max isoform X1 [K04453]
  MEF2C (123236477): myocyte-specific enhancer factor 2C isoform X1 [K04454]
  BCL2L1 (123237395): bcl-2-like protein 1 isoform X1 [K04570]
  NCOR1 (123244498): nuclear receptor corepressor 1 [K04650]
  SMAD1 (123252994): mothers against decapentaplegic homolog 1 isoform X1 [K04676]
  SP1 (123250447): transcription factor Sp1 [K04684]
  ATM (123241475): serine-protein kinase ATM isoform X1 [K04728; EC 2.7.11.1]
  RELA (123251290): transcription factor p65 isoform X1 [K04735]
  IL2RB (123249336): interleukin-2 receptor subunit beta [K05069]
  IGF1R (123238083): insulin-like growth factor 1 receptor [K05087; EC 2.7.10.1]
  CSF1R (123233824): macrophage colony-stimulating factor 1 receptor [K05090; EC 2.7.10.1]
  FLT3 (123241275): receptor-type tyrosine-protein kinase FLT3 [K05092; EC 2.7.10.1]
  FLT1 (123241274): vascular endothelial growth factor receptor 1 [K05096; EC 2.7.10.1]
  123253770: vascular endothelial growth factor receptor kdr-like [K05096; EC 2.7.10.1]
  MET (123250354): hepatocyte growth factor receptor [K05099; EC 2.7.10.1]
  123253484: glutamate receptor 3-like [K05199]
  IL6 (123255152): interleukin-6 [K05405]
  CD86 (123241544): T-lymphocyte activation antigen CD86 [K05413]
  IGF1 (123250427): insulin-like growth factor I isoform X1 [K05459]
  PTK2 (123241697): focal adhesion kinase 1 isoform X1 [K05725; EC 2.7.10.2]
  PTCRA (123246417): pre T-cell antigen receptor alpha [K06056]
  HDAC1 (123240434): histone deacetylase 1 [K06067; EC 3.5.1.98]
  HDAC2 (123247757): histone deacetylase 2 [K06067; EC 3.5.1.98]
  123256336: LOW QUALITY PROTEIN: histone deacetylase 1-like [K06067; EC 3.5.1.98]
  123231277: integrin alpha-M-like [K06461]
  123231279: integrin alpha-X-like [K06461]
  123250500: integrin alpha-D-like [K06461]
  PROM1 (123252124): prominin-1 [K06532]
  TSPAN7 (123242427): tetraspanin-7 [K06571]
  123249090: tetraspanin-7-like [K06571]
  ITGB7 (123250225): integrin beta-7 [K06590]
  CDKN2C (123245033): cyclin-dependent kinase 4 inhibitor C [K06622]
  CDKN1B (123248489): cyclin-dependent kinase inhibitor 1B [K06624]
  CDKN1A (123243800): cyclin-dependent kinase inhibitor 1 [K06625]
  123233185: cyclin-A [K06627]
  123233186: cyclin-A [K06627]
  123233190: cyclin-A [K06627]
  123233191: cyclin-A [K06627]
  123240765: cyclin-A [K06627]
  CCNA1 (123241261): cyclin-A1 [K06627]
  CCNA2 (123251689): cyclin-A2 [K06627]
  MDM2 (123248749): E3 ubiquitin-protein ligase Mdm2 isoform X1 [K06643; EC 2.3.2.27]
  123251829: LOW QUALITY PROTEIN: E3 ubiquitin-protein ligase Mdm2-like [K06643; EC 2.3.2.27]
  FOXO1 (123241253): forkhead box protein O1 [K07201]
  HHEX (123236327): homeobox protein HEX [K08024]
  RUNX1 (123242465): runt-related transcription factor 1 [K08367]
  RXRA (123233618): retinoic acid receptor RXR-alpha [K08524]
  RXRB (123247996): retinoid X receptor beta [K08525]
  RXRG (123244000): retinoid X receptor gamma [K08526]
  RARA (123244150): retinoic acid receptor alpha [K08527]
  PPARG (123239366): peroxisome proliferator-activated receptor gamma [K08530]
  NR4A3 (123231021): nuclear receptor subfamily 4 group A member 3 [K08559]
  CDK14 (123249798): LOW QUALITY PROTEIN: cyclin-dependent kinase 14 [K08821; EC 2.7.11.22]
  BMP2K (123252210): BMP-2-inducible protein kinase [K08854; EC 2.7.11.1]
  MAF (123236820): transcription factor Maf [K09035]
  ATF1 (123248548): activating transcription factor 1 [K09053]
  CEBPA (123235337): CCAAT/enhancer binding protein (C/EBP), alpha [K09055]
  123254444: CCAAT/enhancer binding protein (C/EBP), alpha [K09055]
  TCF3 (123243970): transcription factor E2-alpha [K09063]
  123253591: transcription factor E3 [K09105]
  TFE3 (123253993): transcription factor E3 [K09105]
  KMT2A (123242101): histone-lysine N-methyltransferase 2A [K09186; EC 2.1.1.354]
  WT1 (123251425): Wilms tumor protein 1 [K09234]
  REL (123233349): c-Rel proto-oncogene protein [K09254]
  RUNX2 (123246430): runt-related transcription factor 2 [K09278]
  PAX8 (123236705): paired box protein 8 [K09293]
  ZEB1 (123250734): zinc finger E-box-binding homeobox 1 isoform X1 [K09299]
  TLX1 (123236239): T-cell leukemia homeobox protein 1 [K09340]
  PBX1 (123247668): pre-B-cell leukemia transcription factor 1 [K09355]
  PAX7 (123240990): paired box protein 3/7 [K09381]
  PAX3 (123241944): paired box protein 3/7 [K09381]
  PAX5 (123250497): paired box protein 5 [K09383]
  ETV1 (123249712): ets translocation variant 1 [K09431]
  ERG (123242496): transcriptional regulator ERG isoform X1 [K09435]
  FLI1 (123240630): friend leukemia integration 1 transcription factor [K09436]
  FEV (123240155): ETS oncogene family protein FEV [K09437]
  SPI1 (123253137): transcription factor PU.1 [K09438]
  MITF (123247021): microphthalmia-associated transcription factor [K09455]
  TMPRSS2 (123242510): transmembrane protease serine 2 [K09633; EC 3.4.21.122]
  123252152: interleukin-8-like [K10030]
  CEBPB (123235058): CCAAT/enhancer-binding protein beta isoform X1 [K10048]
  CEBPE (123236020): CCAAT/enhancer binding protein (C/EBP), epsilon [K10051]
  RUNX1T1 (123254986): LOW QUALITY PROTEIN: protein CBFA2T1 [K10053]
  PML (123234352): protein PML [K10054; EC 2.3.2.-]
  ZBTB16 (123242083): zinc finger and BTB domain-containing protein 16 [K10055]
  JUP (123243693): junction plakoglobin [K10056]
  IGFBP3 (123243797): insulin-like growth factor-binding protein 3 [K10138]
  DDB2 (123253069): DNA damage-binding protein 2 [K10140]
  123253673: DNA damage-binding protein 2 [K10140]
  CCND2 (123250729): G1/S-specific cyclin-D2 [K10151]
  ZBTB17 (123240337): zinc finger and BTB domain-containing protein 17 [K10500]
  MPO (123246127): myeloperoxidase [K10789; EC 1.11.2.2]
  123246781: myeloperoxidase-like [K10789; EC 1.11.2.2]
  123243892: histone H3 isoform X1 [K11253]
  123243904: histone H3-like [K11253]
  123244239: histone H3-like centromeric protein cid [K11253]
  123245359: histone H3.3A [K11253]
  123245360: histone H3.3A [K11253]
  123246288: uncharacterized protein LOC123246288 [K11253]
  123246289: histone H3-like centromeric protein CSE4 [K11253]
  123247139: histone H3.3A-like [K11253]
  123254370: histone H3.3A-like [K11253]
  123256192: histone H3 [K11253]
  NSD2 (123251047): histone-lysine N-methyltransferase NSD2 isoform X1 [K11424; EC 2.1.1.357]
  DOT1L (123243886): histone-lysine N-methyltransferase, H3 lysine-79 specific [K11427; EC 2.1.1.360]
  KDM6A (123242439): lysine-specific demethylase 6A isoform X1 [K11447; EC 1.14.11.68]
  JMJD1C (123233039): jumonji domain-containing protein 1C [K11449; EC 1.14.11.-]
  123248750: polycomb group RING finger protein 4 [K11459]
  SIN3A (123236435): paired amphipathic helix protein Sin3a [K11644]
  DDX5 (123245421): probable ATP-dependent RNA helicase DDX5 [K12823; EC 5.6.2.7]
  FUS (123233462): RNA-binding protein FUS isoform X1 [K13098]
  PRCC (123244695): proline-rich protein PRCC [K13105]
  123244957: RNA-binding protein EWS isoform X1 [K13209]
  123255557: RNA-binding protein EWS-like isoform X1 [K13209]
  EWSR1 (123256929): RNA-binding protein EWS [K13209]
  BAK1 (123243961): bcl-2 homologous antagonist/killer [K14021]
  NFKBIZ (123242396): NF-kappa-B inhibitor zeta [K14242]
  TAF15 (123246770): transcription initiation factor TFIID subunit 15 [K14651]
  MEN1 (123256484): menin [K14970]
  AFF1 (123252221): AF4/FMR2 family member 1 [K15184]
  MLLT3 (123234731): YEATS domain-containing protein 1/3 [K15187]
  MLLT1 (123256624): YEATS domain-containing protein 1/3 [K15187]
  CCNT2 (123241497): cyclin T [K15188]
  CCNT1 (123248641): cyclin T [K15188]
  SLC45A3 (123245968): solute carrier family 45 member 3 [K15379]
  ARNT2 (123234222): aryl hydrocarbon receptor nuclear translocator 2 [K15589]
  ETV4 (123244019): ets translocation variant 4 [K15592]
  ETV5 (123247559): ETS translocation variant 5 [K15593]
  LYL1 (123232093): protein lyl-1 [K15604]
  KLF3 (123251455): krueppel-like factor 3 [K15605]
  TLX3 (123235541): T-cell leukemia homeobox protein 3 [K15607]
  PBX3 (123237355): pre-B-cell leukemia transcription factor 3 [K15610]
  MEIS1 (123236890): homeobox protein Meis1 [K15613]
  SIX1 (123235808): homeobox protein SIX1 [K15614]
  SIX4 (123237756): homeobox protein SIX4 [K15615]
  EYA1 (123231670): eyes absent homolog 1 isoform X1 [K15616; EC 3.1.3.48]
  LDB1 (123238139): LIM domain-binding protein 1 isoform X1 [K15617]
  SPINT1 (123235961): LOW QUALITY PROTEIN: kunitz-type protease inhibitor 1 [K15619]
  BAIAP3 (123248681): BAI1-associated protein 3 [K15621]
  MLF1 (123242818): myeloid leukemia factor 1 [K15622]
  SS18L1 (123235094): protein SSXT [K15623]
  SS18 (123239251): protein SSXT [K15623]
  NUPR1 (123230821): nuclear protein 1 [K15626]
  ASPSCR1 (123244093): tether containing UBX domain for GLUT4 [K15627]
  123238988: baculoviral IAP repeat-containing protein 2/3 [K16060]
  123240870: baculoviral IAP repeat-containing protein 2/3 [K16060]
  HOXA10 (123248789): homrobox protein Hox-A10 [K17443]
  ID2 (123234940): DNA-binding protein inhibitor ID-2 [K17693]
  DUSP6 (123248457): dual specificity protein phosphatase 6 isoform X1 [K21946; EC 3.1.3.16, 3.1.3.48]
  HOXA9 (123248790): homeobox protein Hox-A9 [K21950]
  HOXA11 (123249301): homeobox protein Hox-A11 [K21951]
  BCL11B (123233869): B-cell lymphoma/leukemia 11B [K22046]
